# Streptomycin biosynthesis - Bartonella australis
KEGG pathway baus00521
Organism: Bartonella australis (Prokaryotes > Bacteria > Alphaproteobacteria > Bartonella)
Genes are placed on KEGG's reference pathway by orthology. The organism may not use every step.
Class: Metabolism > Biosynthesis of other secondary metabolites

[Reactions]
  D-Glucose 1-phosphate <=> D-Glucose 6-phosphate (R08639, EC 5.4.2.2). Catalysed by phosphoglucomutase: pgm (BAnh1_10480).
  1D-myo-Inositol 3-phosphate => myo-Inositol. 1D-myo-Inositol 3-phosphate + H2O <=> myo-Inositol + Orthophosphate (R01187, EC 3.1.3.25). Catalysed by myo-inositol-1(or 4)-monophosphatase: BAnh1_01910, suhB (BAnh1_11400).
